2-deoxy-D-ribose 1-phosphate degradation in Anaerocolumna chitinilytica

Class: Carbohydrate degradation. Proteins placed by automatic annotation (unreviewed entries).

Sub-pathway: D-glyceraldehyde 3-phosphate and acetaldehyde from 2-deoxy-alpha-D-ribose 1-phosphate
Step 2 of 2: deoxyribose-phosphate aldolase (EC 4.1.2.4). Genes: deoC_1 (bsdcttw_29510, A0A7I8DND8), deoC_2 (bsdcttw_42890, A0A7M3S9I1)
  2-deoxy-D-ribose 5-phosphate = D-glyceraldehyde 3-phosphate + acetaldehyde [RHEA:12821]
